L-histidine biosynthesis in Amycolatopsis decaplanina DSM 44594

Class: Amino-acid biosynthesis. Proteins placed by automatic annotation (unreviewed entries).

Sub-pathway: L-histidine from 5-phospho-alpha-D-ribose 1-diphosphate
Step 1 of 9: ATP phosphoribosyltransferase (EC 2.4.2.17). Genes: hisG (H074_38033, M2YPR7)
  1-(5-phospho-beta-D-ribosyl)-ATP + diphosphate = 5-phospho-alpha-D-ribose 1-diphosphate + ATP [RHEA:18473]
Step 2 of 9: phosphoribosyl-ATP diphosphatase (EC 3.6.1.31). Genes: hisE (H074_38028, M2Y740)
  1-(5-phospho-beta-D-ribosyl)-ATP + H2O = 1-(5-phospho-beta-D-ribosyl)-5'-AMP + diphosphate + H(+) [RHEA:22828]
Step 3 of 9: phosphoribosyl-AMP cyclohydrolase (EC 3.5.4.19); phosphoribosyl-ATP diphosphatase (EC 3.6.1.31). Genes: hisI (H074_10230, M2XKH5)
  1-(5-phospho-beta-D-ribosyl)-5'-AMP + H2O = 1-(5-phospho-beta-D-ribosyl)-5-[(5-phospho-beta-D-ribosylamino)methylideneamino]imidazole-4-carboxamide [RHEA:20049]
  1-(5-phospho-beta-D-ribosyl)-ATP + H2O = 1-(5-phospho-beta-D-ribosyl)-5'-AMP + diphosphate + H(+) [RHEA:22828]
Step 4 of 9: 1-(5-phosphoribosyl)-5-[(5-phosphoribosylamino)methylideneamino]imidazole-4-carboxamide isomerase (EC 5.3.1.16). Genes: hisA (H074_10190, M2ZKW6)
  1-(5-phospho-beta-D-ribosyl)-5-[(5-phospho-beta-D-ribosylamino)methylideneamino]imidazole-4-carboxamide = 5-[(5-phospho-1-deoxy-D-ribulos-1-ylimino)methylamino]-1-(5-phospho-beta-D-ribosyl)imidazole-4-carboxamide [RHEA:15469]
Step 5 of 9: imidazole glycerol-phosphate synthase (EC 4.3.2.10). Genes: hisF (H074_10220, M2ZMB4)
  5-[(5-phospho-1-deoxy-D-ribulos-1-ylimino)methylamino]-1-(5-phospho-beta-D-ribosyl)imidazole-4-carboxamide + L-glutamine = D-erythro-1-(imidazol-4-yl)glycerol 3-phosphate + 5-amino-1-(5-phospho-beta-D-ribosyl)imidazole-4-carboxamide + L-glutamate + H(+) [RHEA:24793]
Step 5 of 9: imidazole glycerol-phosphate synthase (EC 4.3.2.10); glutaminase (EC 3.5.1.2). Genes: hisH (H074_10185, M2Z2Q0)
  5-[(5-phospho-1-deoxy-D-ribulos-1-ylimino)methylamino]-1-(5-phospho-beta-D-ribosyl)imidazole-4-carboxamide + L-glutamine = D-erythro-1-(imidazol-4-yl)glycerol 3-phosphate + 5-amino-1-(5-phospho-beta-D-ribosyl)imidazole-4-carboxamide + L-glutamate + H(+) [RHEA:24793]
  L-glutamine + H2O = L-glutamate + NH4(+) [RHEA:15889]
Step 6 of 9: imidazoleglycerol-phosphate dehydratase (EC 4.2.1.19). Genes: hisB (H074_10100, M2YID4)
  D-erythro-1-(imidazol-4-yl)glycerol 3-phosphate = 3-(imidazol-4-yl)-2-oxopropyl phosphate + H2O [RHEA:11040]
Step 7 of 9: histidinol-phosphate transaminase (EC 2.6.1.9). Genes: hisC (H074_10095, M2ZM89)
  L-histidinol phosphate + 2-oxoglutarate = 3-(imidazol-4-yl)-2-oxopropyl phosphate + L-glutamate [RHEA:23744]
Step 8 of 9: histidinol-phosphatase (EC 3.1.3.15); inositol-phosphate phosphatase (EC 3.1.3.25). Genes: H074_20297 (M2Z9H2)
  L-histidinol phosphate + H2O = L-histidinol + phosphate [RHEA:14465]
  a myo-inositol phosphate + H2O = myo-inositol + phosphate [RHEA:24056]
Step 9 of 9: histidinol dehydrogenase (EC 1.1.1.23). Genes: hisD (H074_10090, M2ZKU1)
  L-histidinol + 2 NAD(+) + H2O = L-histidine + 2 NADH + 3 H(+) [RHEA:20641]
